A KEGG organism pathway
Organism: Silicimonas algicola (Prokaryotes > Bacteria > Alphaproteobacteria > Silicimonas)
Derived from the reference map by orthology, which does not show that the pathway is active here.

## Reactions
- 2-Chloroethanol => Chloroacetaldehyde. 2-Chloroethanol + 2 Ferricytochrome c <=> Chloroacetaldehyde + 2 Ferrocytochrome c + 2 H+ (R05285, EC 1.1.2.8). Catalysed by alcohol dehydrogenase (cytochrome c): EF888_05855.
- Chloroacetaldehyde => Chloroacetic acid. Chloroacetaldehyde + NAD+ + H2O <=> Chloroacetic acid + NADH + H+ (R05286, EC 1.2.1.3). Catalysed by aldehyde dehydrogenase (NAD+): EF888_00075, EF888_13000.
- Chloroacetic acid => Glycolate. Chloroacetic acid + H2O <=> Glycolate + Hydrochloric acid (R05287, EC 3.8.1.2, 3.8.1.3). Catalysed by 2-haloacid dehalogenase: EF888_17635; haloacetate dehalogenase: EF888_08350.
- trans-3-Chloro-2-propene-1-ol => trans-3-Chloroallyl aldehyde. trans-3-Chloro-2-propene-1-ol + NAD+ <=> trans-3-Chloroallyl aldehyde + NADH + H+ (R05233, EC 1.1.1.1). Catalysed by S-(hydroxymethyl)glutathione dehydrogenase / alcohol dehydrogenase: EF888_17685, EF888_19405; alcohol dehydrogenase, propanol-preferring: EF888_03545.
- trans-3-Chloroallyl aldehyde => trans-3-Chloroacrylic acid. trans-3-Chloroallyl aldehyde + H2O <=> trans-3-Chloroacrylic acid + 2 H+ (R05237, EC 1.2.1.3). Catalysed by aldehyde dehydrogenase (NAD+): EF888_00075, EF888_13000.
- cis-3-Chloro-2-propene-1-ol => cis-3-Chloroallyl aldehyde. cis-3-Chloro-2-propene-1-ol + NAD+ <=> cis-3-Chloroallyl aldehyde + NADH + H+ (R05234, EC 1.1.1.1). Catalysed by S-(hydroxymethyl)glutathione dehydrogenase / alcohol dehydrogenase: EF888_17685, EF888_19405; alcohol dehydrogenase, propanol-preferring: EF888_03545.
- cis-3-Chloroallyl aldehyde => cis-3-Chloroacrylic acid. cis-3-Chloroallyl aldehyde + H2O <=> cis-3-Chloroacrylic acid + 2 H+ (R05238, EC 1.2.1.3). Catalysed by aldehyde dehydrogenase (NAD+): EF888_00075, EF888_13000.

The pathway described above: Chloroalkane and chloroalkene degradation - Silicimonas algicola
KEGG pathway salo00625
Class: Metabolism > Xenobiotics biodegradation and metabolism
